Organism: Hordeum vulgare
Source: MapMan bin assignment (PLAZA 5.0)

Genes assigned to this bin (1):
- Horvu_MOREX_3H01G393000

MapMan bin: Secondary metabolism > phenolics > flavonoid biosynthesis > chalcones > chalcone synthase activity > regulatory substrate adaptor of SCF ubiquitin ligase (KFB-CHS)
Identifier: 9.2.2.2.1.2
Parent bin: Secondary metabolism > phenolics > flavonoid biosynthesis > chalcones > chalcone synthase activity
